# Vesicle trafficking > post-Golgi trafficking > clathrin coated vesicle (CCV) machinery > AP-1 trans-Golgi network cargo adaptor complex

Organism: Oryza sativa ssp. indica
Source: MapMan bin assignment (PLAZA 5.0)

Vesicle trafficking > post-Golgi trafficking > clathrin coated vesicle (CCV) machinery > AP-1 trans-Golgi network cargo adaptor complex > large subunit gamma (AP1G) (2):
OsR498G0204966400.01 OsR498G0611684900.01

Vesicle trafficking > post-Golgi trafficking > clathrin coated vesicle (CCV) machinery > AP-1 trans-Golgi network cargo adaptor complex > large subunit beta (AP1/2B) (1):
- OsR498G0305966400.01

Vesicle trafficking > post-Golgi trafficking > clathrin coated vesicle (CCV) machinery > AP-1 trans-Golgi network cargo adaptor complex > medium subunit mu (AP1M) (2):
OsR498G0101844300.01 OsR498G0511273000.01

Vesicle trafficking > post-Golgi trafficking > clathrin coated vesicle (CCV) machinery > AP-1 trans-Golgi network cargo adaptor complex > small subunit sigma (AP1S) (2):
- OsR498G0307165000.01
- OsR498G0307255100.01

Identifier: 22.3.1.2
Parent bin: Vesicle trafficking > post-Golgi trafficking > clathrin coated vesicle (CCV) machinery
Child terms with annotated genes: Vesicle trafficking > post-Golgi trafficking > clathrin coated vesicle (CCV) machinery > AP-1 trans-Golgi network cargo adaptor complex > large subunit gamma (AP1G) (2); Vesicle trafficking > post-Golgi trafficking > clathrin coated vesicle (CCV) machinery > AP-1 trans-Golgi network cargo adaptor complex > large subunit beta (AP1/2B) (1); Vesicle trafficking > post-Golgi trafficking > clathrin coated vesicle (CCV) machinery > AP-1 trans-Golgi network cargo adaptor complex > medium subunit mu (AP1M) (2); Vesicle trafficking > post-Golgi trafficking > clathrin coated vesicle (CCV) machinery > AP-1 trans-Golgi network cargo adaptor complex > small subunit sigma (AP1S) (2)
